# Pyruvate metabolism - Staphylococcus felis
KEGG pathway sfq00620
Organism: Staphylococcus felis (Prokaryotes > Bacteria > Bacilli > Staphylococcus)
Derived from the reference map by orthology, which does not show that the pathway is active here.
Only part of this genome's gene assignments is listed here.
Class: Metabolism > Carbohydrate metabolism

[Pyruvate oxidation, pyruvate => acetyl-CoA (module M00307, complete in this genome)]
1) Pyruvate + Thiamin diphosphate => 2-(alpha-Hydroxyethyl)thiamine diphosphate. Pyruvate + Thiamin diphosphate <=> 2-(alpha-Hydroxyethyl)thiamine diphosphate + CO2 (R00014, EC 1.2.4.1). Catalysed by pyruvate dehydrogenase E1 component subunit alpha: pdhA (C7J90_07285); pyruvate dehydrogenase E1 component subunit beta: C7J90_07290.
2) 2-(alpha-Hydroxyethyl)thiamine diphosphate + Enzyme N6-(lipoyl)lysine <=> [Dihydrolipoyllysine-residue acetyltransferase] S-acetyldihydrolipoyllysine + Thiamin diphosphate (R03270, EC 1.2.4.1). Catalysed by pyruvate dehydrogenase E1 component subunit alpha: pdhA; pyruvate dehydrogenase E1 component subunit beta: C7J90_07290.
3) [Dihydrolipoyllysine-residue acetyltransferase] S-acetyldihydrolipoyllysine <=> Acetyl-CoA + Enzyme N6-(dihydrolipoyl)lysine. Acetyl-CoA + Enzyme N6-(dihydrolipoyl)lysine <=> CoA + [Dihydrolipoyllysine-residue acetyltransferase] S-acetyldihydrolipoyllysine (R02569, EC 2.3.1.12). Catalysed by pyruvate dehydrogenase E2 component (dihydrolipoyllysine-residue acetyltransferase): C7J90_07295.
Alternative to steps 1-3: Pyruvate => Acetyl-CoA. Pyruvate + CoA + NAD+ <=> Acetyl-CoA + CO2 + NADH + H+ (R00209, EC 1.2.1.104). Catalysed by pyruvate dehydrogenase E1 component subunit alpha: pdhA; pyruvate dehydrogenase E1 component subunit beta: C7J90_07290; dihydrolipoyl dehydrogenase: lpdA (C7J90_07300), lpdA (C7J90_09140); pyruvate dehydrogenase E2 component (dihydrolipoyllysine-residue acetyltransferase): C7J90_07295. Alternatively: 2 Reduced ferredoxin + Acetyl-CoA + CO2 + 2 H+ <=> 2 Oxidized ferredoxin + Pyruvate + CoA (R01196, EC 1.2.7.11). Catalysed by 2-oxoglutarate/2-oxoacid ferredoxin oxidoreductase subunit alpha: C7J90_08255; 2-oxoglutarate/2-oxoacid ferredoxin oxidoreductase subunit beta: C7J90_08260.
4) Enzyme N6-(dihydrolipoyl)lysine <=> Enzyme N6-(lipoyl)lysine. Enzyme N6-(dihydrolipoyl)lysine + NAD+ <=> Enzyme N6-(lipoyl)lysine + NADH + H+ (R07618, EC 1.8.1.4). Catalysed by dihydrolipoyl dehydrogenase: lpdA.

[Phosphate acetyltransferase-acetate kinase pathway, acetyl-CoA => acetate (module M00579, complete in this genome)]
1) Acetyl-CoA <=> Acetyl phosphate. Acetyl-CoA + Orthophosphate <=> CoA + Acetyl phosphate (R00230, EC 2.3.1.8). Catalysed by phosphate acetyltransferase: pta (C7J90_01730).
2) Acetyl phosphate <=> Acetate. ATP + Acetate <=> ADP + Acetyl phosphate (R00315, EC 2.7.2.1). Catalysed by acetate kinase: C7J90_10090.

[Further reactions]
Pyruvate <=> Phosphoenolpyruvate. ATP + Pyruvate + Orthophosphate <=> AMP + Phosphoenolpyruvate + Diphosphate (R00206, EC 2.7.9.1). Catalysed by pyruvate, orthophosphate dikinase: C7J90_02500.
Oxaloacetate <=> (S)-Malate. (S)-Malate + NAD+ <=> Oxaloacetate + NADH + H+ (R00342, EC 1.1.1.37). Catalysed by malate dehydrogenase: mdh (C7J90_01265).
Phosphoenolpyruvate => Pyruvate. ATP + Pyruvate <=> ADP + Phosphoenolpyruvate (R00200, EC 2.7.1.40). Catalysed by pyruvate kinase: pyk (C7J90_10025).
Pyruvate => Acetyl phosphate. Pyruvate + Orthophosphate + Oxygen <=> Acetyl phosphate + Hydrogen peroxide + CO2 (R00207, EC 1.2.3.3). Catalysed by pyruvate oxidase: C7J90_11320.
Acetyl phosphate => Acetate. Acetyl phosphate + H2O <=> Acetate + Orthophosphate (R00317, EC 3.6.1.7). Catalysed by acylphosphatase: C7J90_08680.
Acetyl-CoA + Formate <=> Pyruvate. Acetyl-CoA + Formate <=> CoA + Pyruvate (R00212, EC 2.3.1.54). Catalysed by formate C-acetyltransferase: C7J90_04925.
Acetate <=> Acetyl adenylate. ATP + Acetate <=> Diphosphate + Acetyl adenylate (R00316, EC 6.2.1.1). Catalysed by acetyl-CoA synthetase: C7J90_03650, C7J90_10195.
Acetyl adenylate <=> Acetyl-CoA. Acetyl adenylate + CoA <=> AMP + Acetyl-CoA (R00236, EC 6.2.1.1). Catalysed by acetyl-CoA synthetase: C7J90_03650, C7J90_10195.
Acetyl-CoA => Acetoacetyl-CoA. 2 Acetyl-CoA <=> CoA + Acetoacetyl-CoA (R00238, EC 2.3.1.9). Catalysed by acetyl-CoA C-acetyltransferase: C7J90_05235.
(S)-Malate <=> Pyruvate. (S)-Malate + NAD+ <=> Pyruvate + CO2 + NADH + H+ (R00214, EC 1.1.1.38). Catalysed by malate dehydrogenase (oxaloacetate-decarboxylating): C7J90_10045.
Pyruvate => Oxaloacetate. ATP + Pyruvate + HCO3- <=> ADP + Orthophosphate + Oxaloacetate (R00344, EC 6.4.1.1). Catalysed by pyruvate carboxylase: C7J90_07395.
Acetyl-CoA => Malonyl-CoA. ATP + Acetyl-CoA + HCO3- <=> ADP + Orthophosphate + Malonyl-CoA (R00742, EC 6.4.1.2). Catalysed by acetyl-CoA carboxylase, biotin carboxylase subunit: accC (C7J90_09185), C7J90_09595; acetyl-CoA carboxylase carboxyl transferase subunit alpha: C7J90_10035; acetyl-CoA carboxylase carboxyl transferase subunit beta: C7J90_10040; acetyl-CoA carboxylase biotin carboxyl carrier protein: accB (C7J90_09190), C7J90_09600.
Acetyl-CoA => alpha-Isopropylmalate. alpha-Isopropylmalate + CoA <=> Acetyl-CoA + 3-Methyl-2-oxobutanoic acid + H2O (R01213, EC 2.3.3.13). Catalysed by 2-isopropylmalate synthase: C7J90_11800.
(R)-Lactate <=> Pyruvate. (R)-Lactate + NAD+ <=> Pyruvate + NADH + H+ (R00704, EC 1.1.1.28). Catalysed by D-lactate dehydrogenase: C7J90_06230.
Oxaloacetate <=> Phosphoenolpyruvate. ATP + Oxaloacetate <=> ADP + Phosphoenolpyruvate + CO2 (R00341, EC 4.1.1.49). Catalysed by phosphoenolpyruvate carboxykinase (ATP): pckA (C7J90_10450).
Phosphoenolpyruvate => Pyruvate. Nucleoside triphosphate + Pyruvate <=> NDP + Phosphoenolpyruvate (R02320, EC 2.7.1.40). Catalysed by pyruvate kinase: pyk.
(S)-Malate <=> Fumarate. (S)-Malate <=> Fumarate + H2O (R01082, EC 4.2.1.2). Catalysed by fumarate hydratase, class II: fumC (C7J90_10680).
(S)-Malate <=> Oxaloacetate. (S)-Malate + FAD <=> Oxaloacetate + FADH2 (R01257, EC 1.1.5.4). Catalysed by malate dehydrogenase (quinone): mqo (C7J90_03975), mqo (C7J90_05200).
(S)-Lactate <=> Pyruvate. (S)-Lactate + NAD+ <=> Pyruvate + NADH + H+ (R00703, EC 1.1.1.27). Catalysed by L-lactate dehydrogenase: C7J90_10340.
Acetaldehyde <=> Acetyl-CoA. Acetaldehyde + CoA + NAD+ <=> Acetyl-CoA + NADH + H+ (R00228, EC 1.2.1.10). Catalysed by acetaldehyde dehydrogenase / alcohol dehydrogenase: C7J90_03455.
Acetaldehyde <=> Acetate. Acetaldehyde + NAD+ + H2O <=> Acetate + NADH + H+ (R00710, EC 1.2.1.3). Catalysed by aldehyde dehydrogenase (NAD+): C7J90_00285, C7J90_04995.
Ethanol <=> Acetaldehyde. Ethanol + NAD+ <=> Acetaldehyde + NADH + H+ (R00754, EC 1.1.1.1). Catalysed by acetaldehyde dehydrogenase / alcohol dehydrogenase: C7J90_03455.
(R)-S-Lactoylglutathione => (R)-Lactate. (R)-S-Lactoylglutathione + H2O <=> Glutathione + (R)-Lactate (R01736, EC 3.1.2.6). Catalysed by hydroxyacylglutathione hydrolase: C7J90_09275.

[Other genes on the map]
C7J90_06595: FAA hydrolase family protein [K29029; EC 5.3.2.2]

[Modules complete in this genome]
Phosphate acetyltransferase-acetate kinase pathway, acetyl-CoA => acetate (M00579)
Pyruvate oxidation, pyruvate => acetyl-CoA (M00307)
